Glycine, serine, alanine, and threonine metabolism in Lactobacillus ultunensis DSM 16047
Subsystem of AGORA2 Lactobacillus ultunensis DSM 16047, a genome-scale metabolic model of Lactobacillus ultunensis DSM 16047, version 2.01. It holds 10 reactions and 8 genes.
Reactions are grouped by the subsystem they have in other AGORA2 strains.

reaction | equation | compartment | EC | gene rule | PMID
L-2-amino-3-oxobutanoate decarboxylation (spontaneous) | L-2-amino-3-oxobutanoic acid + H+ -> ammonioacetone + CO2 | cytoplasm | 1.1.1.381 | - | -
aspartate kinase, irreversible | L-aspartate + ATP -> 4-Phospho-L-aspartate + ADP | cytoplasm | - | 525365.3.1263.peg or 525365.3.169.peg | -
aspartate-semialdehyde dehydrogenase | L-Aspartate 4-semialdehyde + NADP+ + phosphate <-> 4-Phospho-L-aspartate + H+ + NADPH | cytoplasm | 1.2.1.11 | 525365.3.176_2.peg | -
Glycine Hydroxymethyltransferase, Reversible | L-serine + 5,6,7,8-Tetrahydrofolate <-> Glycine + H2O + 5,10-Methylenetetrahydrofolate | cytoplasm | 2.1.2.1 | 525365.3.1716.peg | -
glycerate dehydrogenase | H+ + 3-hydroxypyruvate + NADH <-> D-glycerate + NAD+ | cytoplasm | 1.1.1.29 | 525365.3.peg.252 | -
Glycerate dehydrogenase (NADP) | H+ + 3-hydroxypyruvate + NADPH <-> D-glycerate + NADP+ | cytoplasm | 1.1.1.79, 1.1.1.81 | 525365.3.peg.252 | -
homoserine dehydrogenase (NADH) | L-homoserine + NAD+ <-> L-Aspartate 4-semialdehyde + H+ + NADH | cytoplasm | 1.1.1.3 | 525365.3.1261.peg | -
homoserine dehydrogenase (NADPH) | L-homoserine + NADP+ <-> L-Aspartate 4-semialdehyde + H+ + NADPH | cytoplasm | 1.1.1.3 | 525365.3.1261.peg | -
homoserine kinase | ATP + L-homoserine -> ADP + H+ + O-phosphonato-L-homoserine(2-) | cytoplasm | 2.7.1.39 | 525365.3.1260_6.peg | -
Threonine Synthase | H2O + O-phosphonato-L-homoserine(2-) -> phosphate + L-threonine | cytoplasm | 4.2.3.1 | 525365.3.1262.peg | -